FAD biosynthesis in Cellulophaga lytica DSM 7489

Class: Cofactor biosynthesis. Proteins placed by automatic annotation (unreviewed entries).

Sub-pathway: FAD from FMN
Step 1 of 1: FAD synthase (EC 2.7.7.2); riboflavin kinase (EC 2.7.1.26). Genes: Celly_1769 (F0RBH1)
  FMN + ATP + H(+) = FAD + diphosphate [RHEA:17237]
  riboflavin + ATP = FMN + ADP + H(+) [RHEA:14357]
